Organism: Marchantia polymorpha
Source: MapMan bin assignment (MapMan store resource 538)

Protease component BRCC36 (1):
mapoly0053s0043

Component ABRAXAS (1):
mapoly0060s0108

Component NBA1 (1):
mapoly0129s0035

MapMan bin: DNA damage response > homologous recombination repair (HR) > BRCC regulatory holo-complex > BRCA1-A deubiquitination complex
Identifier: 14.3.1.2
Parent bin: DNA damage response > homologous recombination repair (HR) > BRCC regulatory holo-complex
Child terms with annotated genes: DNA damage response > homologous recombination repair (HR) > BRCC regulatory holo-complex > BRCA1-A deubiquitination complex > protease component BRCC36 (1); DNA damage response > homologous recombination repair (HR) > BRCC regulatory holo-complex > BRCA1-A deubiquitination complex > component ABRAXAS (1); DNA damage response > homologous recombination repair (HR) > BRCC regulatory holo-complex > BRCA1-A deubiquitination complex > component NBA1 (1)
